# Protein biosynthesis > ribosome biogenesis > large ribosomal subunit (LSU) > LSU proteome > component RPL15

Organism: Lotus japonicus
Source: MapMan bin assignment (PLAZA 5.0)

Genes assigned to this bin (2):
- Lj4g0006293
- Lj2g0011315

Identifier: 17.1.2.1.16
Parent bin: Protein biosynthesis > ribosome biogenesis > large ribosomal subunit (LSU) > LSU proteome
